D-ribose degradation in Lutimaribacter pacificus

Class: Carbohydrate metabolism. Proteins placed by automatic annotation (unreviewed entries).

Sub-pathway: D-ribose 5-phosphate from beta-D-ribopyranose
Step 2 of 2: ribokinase (EC 2.7.1.15). Genes: rbsK (SAMN05444142_10652, A0A1H0EK30)
  D-ribose + ATP = D-ribose 5-phosphate + ADP + H(+) [RHEA:13697]
